o-diquinones biosynthesis

Organism: Ananas comosus
Source: PineappleCyc enzyme list, placed on PMN pathways by enzyme name (computationally predicted pathway/genome database)

Reactions in order:
1. 2 catechol + dioxygen => 2 H2O + 2 1,2-benzoquinone (EC 1.10.3.1; CATECHOL-OXIDASE-RXN)
   enzyme: catechol oxidase, encoded by Aco014850, Aco014845, Aco014847, Aco014848

Genes (4): Aco014850, Aco014845, Aco014847, Aco014848

Identifier: PWY-6752
Synonyms: biosynthesis of o-diquinones; fruit browning
Pathway class: Aromatic Compound Biosynthesis
Expected taxonomic range: Embryophyta
Expected taxonomic range: Embryophyta
References: PMID 20039636, 7948897, 15826049, 7678763, 8098228

Summary (from the reference record of this pathway):
One of the reasons for fruit browning is the catalytic oxidation of phenolic substrates by polyphenoloxidase (PPO). Polyphenol oxidases catalyze two distinct reactions: the hydroxylation of monophenols to o-diphenols (EC 1.14.18.1), and the dehydrogenation of o-dihydroxyphenols to o-quinones (EC 1.10.3.1). The products of the latter reaction are strong electrophiles that autoxidize, forming melanin, and are also capable of covalently modifying and crosslinking a variety of cellular nucleophiles. The formation of quinone adducts, usually brown or black, is the primary effect of PPO on fruit browning [PMID 7678763]. Some PPO endogenous substrates that have been identified in the pericarp tissues include flavan-3-ols and their dimers in lychee and longan, proanthocyanidins, (+)-catechin, and phlorizin in apple, dopamine in banana, and (-)-epicatechin and proanthocyanidin A2 in rambutan [PMID 20722899]. This pathway shows the biosynthesis of a typical o-diquinone, 1,2-benzoquinone, by the action of catechol oxidases in potato tubers [PMID 7678763] and fruits of tomato plants [PMID 8098228]. In tomato the PPOs belong to a gene family of seven members. They fall into three structural classes and all are located on chromosome 8. The PPOs encode copper-binding sites typical of bacterial and fungal PPOs [PMID 8098228]. Understanding this pathway is crucial to finding ways of delaying or preventing browning, as pericarp browning of fruits has serious commercial implications for storage and transport
